# Folate transport and metabolism - Halanaerobium praevalens
KEGG pathway hpk04981
Organism: Halanaerobium praevalens (Prokaryotes > Bacteria > Clostridia > Halanaerobium)
Projected from a reference pathway through KEGG orthologs, so not all of it need apply to this organism.
Class: Organismal Systems > Digestive system

## Genes
- Hprae_0693: 5-formyltetrahydrofolate cyclo-ligase [K01934; EC 6.3.3.2]
- Hprae_0583: serine hydroxymethyltransferase [K00600; EC 2.1.2.1]
- Hprae_1041: thymidylate synthase [K00560; EC 2.1.1.45]
- Hprae_1346: methionine synthase (B12-dependent) [K00548; EC 2.1.1.13]
